Organism: Zea mays Ky21
Source: MaizeGDB_E2P2_Ky21 E2P2 pathway table (computationally predicted pathway/genome database)

Steps:
1. (2E,6E)-farnesyl diphosphate + 3-methylbut-3-en-1-yl diphosphate => geranylgeranyl diphosphate + diphosphate (EC 2.5.1.29)
   enzyme: geranylgeranyl diphosphate synthase, encoded by Zm00031ab111760, Zm00031ab161250, Zm00031ab194200, Zm00031ab260660, Zm00031ab308790, Zm00031ab338920, Zm00031ab347610, Zm00031ab356200, Zm00031ab375550

Genes (9): Zm00031ab111760, Zm00031ab161250, Zm00031ab194200, Zm00031ab260660, Zm00031ab308790, Zm00031ab338920, Zm00031ab347610, Zm00031ab356200, Zm00031ab375550

Pathway name: geranylgeranyl diphosphate biosynthesis

Identifier: PWY-5120
Synonyms: GGPP biosynthesis
Pathway class: Geranylgeranyl Diphosphate Biosynthesis
Linked pathways: (2E,6E)-farnesyl diphosphate -> trans, trans-farnesyl diphosphate biosynthesis
Evidence in the reference record: computational

Summary (from the reference record of this pathway):
General Information: Geranylgeranyl pyrophosphate (GGPP) is a crucial compound involved in the biosynthesis of a variety of terpenoids including chlorophylls, carotenoids, tocopherols, plastoquinones, and the plant hormones gibberellin and abscisic acid [PMID 12427975]. Moreover, GGPP is also used in posttranslational modifications of proteins (geranylgeranylation) which is important for membrane adhesion as well as the function of some proteins [PMID 11500541, 16183844]. In plants, GGPP is synthesized in two compartments at least: the cytosol and plastids. In both these compartments the formation of GGPP from isopentenyl pyrophosphate (IPP) and dimethylallyl pyrophosphate (DMAPP) is achieved through the same sequence of reactions, but the origin of the IPP and DMAPP differs. In the plastid, these compounds come from the methylerythritol phosphate pathway I whereas in the cytosol, they come from the mevalonate pathway I. The metabolic fate of GGPP also differs in the two compartments. Cytosolic GGPP is primarily used for protein geranylgeranylation whereas plastidic GGPP is used as an input into many important metabolic pathways [PMID 12427975].
